Nucleotide excision repair - Pragia fontium
KEGG pathway pfq03420
Organism: Pragia fontium (Prokaryotes > Bacteria > Enterobacteria > Pragia)
Genes are placed on KEGG's reference pathway by orthology. The organism may not use every step.
Class: Genetic Information Processing > Replication and repair

## Genes
  QQ39_08010: transcription-repair coupling factor [K03723; EC 5.6.2.4]
  QQ39_15650: excinuclease ABC subunit A [K03701]
  QQ39_07525: excinuclease ABC subunit B [K03702]
  uvrC (QQ39_07820): excinuclease ABC subunit C [K03703]
  uvrD (QQ39_17590): DNA-dependent helicase II [K03657; EC 5.6.2.4]
  QQ39_00655: DNA polymerase I [K02335; EC 2.7.7.7]
  ligA (QQ39_12995): NAD-dependent DNA ligase LigA [K01972; EC 6.5.1.2]
  QQ39_00840: hypothetical protein [K01972; EC 6.5.1.2]
